Pathway: Amino sugar and nucleotide sugar metabolism - Roseiflexus castenholzii
KEGG pathway rca00520
Organism: Roseiflexus castenholzii (Prokaryotes > Bacteria > Chloroflexota > Roseiflexus)
Genes are placed on KEGG's reference pathway by orthology. The organism may not use every step.
Class: Metabolism > Glycan biosynthesis and metabolism

GDP-Man biosynthesis, Fru-6P => GDP-Man (module M01000, complete in this genome)
1. D-Fructose 6-phosphate <=> D-Mannose 6-phosphate. D-Mannose 6-phosphate <=> D-Fructose 6-phosphate (R00772, EC 5.3.1.8). Catalysed by mannose-6-phosphate isomerase: Rcas_1081.
2. D-Mannose 6-phosphate <=> D-Mannose 1-phosphate (R01818, EC 5.4.2.8). Catalysed by phosphomannomutase: Rcas_1218, Rcas_4303; phosphomannomutase / phosphoglucomutase: Rcas_2720; mannose-1-phosphate guanylyltransferase / phosphomannomutase: Rcas_0740.
3. D-Mannose 1-phosphate <=> GDP-mannose. GTP + D-Mannose 1-phosphate <=> Diphosphate + GDP-mannose (R00885, EC 2.7.7.13). Catalysed by mannose-1-phosphate guanylyltransferase: Rcas_3282, Rcas_3313; mannose-1-phosphate guanylyltransferase / phosphomannomutase: Rcas_0740.

UDP-Gal biosynthesis, Gal => UDP-Gal (module M00554, complete in this genome)
1. alpha-D-Galactose => alpha-D-Galactose 1-phosphate. ATP + alpha-D-Galactose <=> ADP + alpha-D-Galactose 1-phosphate (R01092, EC 2.7.1.6). Catalysed by galactokinase: Rcas_0998.
2. alpha-D-Galactose 1-phosphate <=> UDP-alpha-D-galactose. UDP-glucose + alpha-D-Galactose 1-phosphate <=> D-Glucose 1-phosphate + UDP-alpha-D-galactose (R00955, EC 2.7.7.12). Catalysed by UDPglucose--hexose-1-phosphate uridylyltransferase: Rcas_0974, Rcas_1885.

UDP-GlcA/GalA biosynthesis, UDP-Glc => UDP-GlcA => UDP-GalA (module M00999, complete in this genome)
1. UDP-glucose => UDP-glucuronate. UDP-glucose + H2O + 2 NAD+ <=> UDP-glucuronate + 2 NADH + 2 H+ (R00286, EC 1.1.1.22). Catalysed by UDPglucose 6-dehydrogenase: Rcas_3421.
2. UDP-glucuronate <=> UDP-D-galacturonate (R01385, EC 5.1.3.6). Catalysed by UDP-glucuronate 4-epimerase: Rcas_4269.

UDP-MurNAc biosynthesis, Fru-6P => UDP-MurNAc (module M00995, partly present)
1. D-Fructose 6-phosphate => D-Glucosamine 6-phosphate. L-Glutamine + D-Fructose 6-phosphate <=> L-Glutamate + D-Glucosamine 6-phosphate (R00768, EC 2.6.1.16). Catalysed by glutamine---fructose-6-phosphate transaminase (isomerizing): Rcas_1205, Rcas_3111.
2. D-Glucosamine 6-phosphate <=> alpha-D-Glucosamine 1-phosphate. Reaction R02060. No gene is listed for this step.
3. alpha-D-Glucosamine 1-phosphate => N-Acetyl-alpha-D-glucosamine 1-phosphate. Acetyl-CoA + alpha-D-Glucosamine 1-phosphate <=> CoA + N-Acetyl-alpha-D-glucosamine 1-phosphate (R05332, EC 2.3.1.157). Catalysed by bifunctional UDP-N-acetylglucosamine pyrophosphorylase / glucosamine-1-phosphate N-acetyltransferase: Rcas_0736.
4. N-Acetyl-alpha-D-glucosamine 1-phosphate => UDP-N-acetyl-alpha-D-glucosamine. UTP + N-Acetyl-alpha-D-glucosamine 1-phosphate <=> Diphosphate + UDP-N-acetyl-alpha-D-glucosamine (R00416, EC 2.7.7.23). Catalysed by bifunctional UDP-N-acetylglucosamine pyrophosphorylase / glucosamine-1-phosphate N-acetyltransferase: Rcas_0736.
5. UDP-N-acetyl-alpha-D-glucosamine => UDP-N-acetyl-3-(1-carboxyvinyl)-D-glucosamine. Phosphoenolpyruvate + UDP-N-acetyl-alpha-D-glucosamine <=> UDP-N-acetyl-3-(1-carboxyvinyl)-D-glucosamine + Orthophosphate (R00660, EC 2.5.1.7). Catalysed by UDP-N-acetylglucosamine 1-carboxyvinyltransferase: Rcas_4330.
6. UDP-N-acetyl-3-(1-carboxyvinyl)-D-glucosamine => UDP-N-acetylmuramate. UDP-N-acetylmuramate + NAD+ <=> UDP-N-acetyl-3-(1-carboxyvinyl)-D-glucosamine + NADH + H+ (R03191, EC 1.3.1.98). Catalysed by UDP-N-acetylmuramate dehydrogenase: Rcas_1091. Alternatively: UDP-N-acetylmuramate + NADP+ <=> UDP-N-acetyl-3-(1-carboxyvinyl)-D-glucosamine + NADPH + H+ (R03192, EC 1.3.1.98). Catalysed by UDP-N-acetylmuramate dehydrogenase: Rcas_1091.

UDP-Glc biosynthesis, Glc => UDP-Glc (module M00549, partly present)
1. alpha-D-Glucose => alpha-D-Glucose 6-phosphate. ATP + alpha-D-Glucose <=> ADP + alpha-D-Glucose 6-phosphate (R01786, EC 2.7.1.2). Catalysed by glucokinase: Rcas_2390, Rcas_2754, Rcas_2897.
2. alpha-D-Glucose 6-phosphate <=> D-Glucose 1-phosphate. D-Glucose 1-phosphate <=> alpha-D-Glucose 6-phosphate (R00959, EC 5.4.2.2). Catalysed by phosphomannomutase / phosphoglucomutase: Rcas_2720.
3. D-Glucose 1-phosphate <=> UDP-glucose. Reaction R00289. No gene is listed for this step.

Further reactions
  UDP-glucose <=> UDP-alpha-D-galactose (R00291, EC 5.1.3.2). Catalysed by UDP-glucose 4-epimerase: Rcas_0012, Rcas_2654.
  UDP-N-acetyl-alpha-D-glucosamine <=> UDP-N-acetyl-D-galactosamine (R00418, EC 5.1.3.7). Catalysed by UDP-N-acetylglucosamine/UDP-N-acetyl-alpha-D-glucosaminouronate 4-epimerase: Rcas_3084.
  UDP-N-acetyl-alpha-D-glucosamine <=> UDP-N-acetyl-D-mannosamine (R00420, EC 5.1.3.14). Catalysed by UDP-N-acetylglucosamine 2-epimerase (non-hydrolysing): Rcas_3971.
  N-Acetyl-D-glucosamine <=> N-Acetyl-D-mannosamine (R01207, EC 5.1.3.8). Catalysed by N-acylglucosamine 2-epimerase: Rcas_3784.
  alpha-D-Glucose 6-phosphate <=> beta-D-Fructose 6-phosphate (R02740, EC 5.3.1.9). Catalysed by glucose-6-phosphate isomerase: Rcas_0710.
  alpha-D-Glucose 6-phosphate <=> D-Fructose 6-phosphate (R13199, EC 5.3.1.9). Catalysed by glucose-6-phosphate isomerase: Rcas_0710.
  D-Glucose 1-phosphate <=> ADP-glucose. ATP + D-Glucose 1-phosphate <=> Diphosphate + ADP-glucose (R00948, EC 2.7.7.27). Catalysed by glucose-1-phosphate adenylyltransferase: Rcas_0946, Rcas_0947.
  D-Glucose 1-phosphate <=> CDP-glucose. CTP + D-Glucose 1-phosphate <=> Diphosphate + CDP-glucose (R00956, EC 2.7.7.33). Catalysed by glucose-1-phosphate cytidylyltransferase: Rcas_3094.
  D-Glucose 1-phosphate => dTDP-glucose. dTTP + D-Glucose 1-phosphate <=> Diphosphate + dTDP-glucose (R02328, EC 2.7.7.24). Catalysed by glucose-1-phosphate thymidylyltransferase: Rcas_1214, Rcas_4084.
  UDP-glucose => UDP-6-sulfoquinovose. UDP-glucose + Sulfite <=> UDP-6-sulfoquinovose + H2O (R05775, EC 3.13.1.1). Catalysed by UDP-sulfoquinovose synthase: Rcas_0045.
  Arabinan => L-Arabinose. Arabinan + H2O <=> Arabinan + L-Arabinose (R01762, EC 3.2.1.55). Catalysed by alpha-L-arabinofuranosidase: Rcas_0598.
  D-Fructose => D-Fructose 6-phosphate. ATP + D-Fructose <=> ADP + D-Fructose 6-phosphate (R00760, EC 2.7.1.4). Catalysed by fructokinase: Rcas_4404.

Modules complete in this genome
  UDP-Gal biosynthesis, Gal => UDP-Gal (M00554)
  UDP-GlcA/GalA biosynthesis, UDP-Glc => UDP-GlcA => UDP-GalA (M00999)
  GDP-Man biosynthesis, Fru-6P => GDP-Man (M01000)
